D-ribose degradation in Talaromyces amestolkiae

Class: Carbohydrate metabolism. Proteins placed by automatic annotation (unreviewed entries).

Sub-pathway: D-ribose 5-phosphate from beta-D-ribopyranose
Step 2 of 2: ribokinase (EC 2.7.1.15). Genes: BHQ10_004644 (A0A364KYK4), BHQ10_005218 (A0A364L080)
  D-ribose + ATP = D-ribose 5-phosphate + ADP + H(+) [RHEA:13697]
